# Protein biosynthesis > organelle machinery > plastidial ribosome > large ribosomal subunit proteome > component psRPL24

Organism: Selaginella moellendorffii
Source: MapMan bin assignment (PLAZA 5.0)

Genes assigned to this bin (1):
- SMO356G0620

Identifier: 17.7.2.1.22
Parent bin: Protein biosynthesis > organelle machinery > plastidial ribosome > large ribosomal subunit proteome
